MapMan bin: RNA biosynthesis > transcriptional regulation > NF-Y transcription factor complex > component NF-YA
Species: Triticum aestivum
Database: MapMan bin assignment (PLAZA 5.0)
Identifier: 15.5.49.1
Parent bin: RNA biosynthesis > transcriptional regulation > NF-Y transcription factor complex

Genes assigned to this bin (19):
LOC100037532, LOC123044247, LOC123052125, LOC123087187, LOC123095784, LOC123102094, LOC123102190, LOC123104898, LOC123110226, LOC123110357, LOC123113189, LOC123119274, LOC123119379, LOC123122712, LOC123128600, LOC123138474, LOC123187984, LOC543152, TraesCS6D03G0733500
